Aromatic Compound degradation in Gayadomonas joobiniege G7
Subsystem of EMBL GEMs Gayadomonas joobiniege G7, a genome-scale metabolic model of Gayadomonas joobiniege G7. It holds 7 reactions.
The model file names no subsystems; reactions are grouped by the subsystem or pathway that their identifiers have in BiGG, VMH, KEGG or MetaCyc, so a group may be only a fragment of its pathway.

reaction | equation | compartment | EC | gene rule | PMID
BZSCD: Benzylsuccinyl-CoA dehydrogenase | FADH2 + E-Phenylitaconyl-CoA -> FAD + Benzylsuccinyl-CoA | cytosol | - | - | -
BZSCT: Benzylsuccinate CoA-transferase | Succinyl-CoA + Benzylsuccinate <-> Succinate + Benzylsuccinyl-CoA | cytosol | 2.8.3.15 | - | -
SUCBZT1: Succinyl:benzoate CoA transferase | 4 H+ + Succinyl-CoA + Benzoate <-> Succinate + Benzoyl-CoA | cytosol | - | - | -
BSCT: Benzoylsuccinyl-CoA thiolase | CoA + 4 H+ + O-Succinylbenzoyl-CoA <-> Succinyl-CoA + Benzoyl-CoA | cytosol | - | - | -
BZSS: Benzylsuccinate synthase | Fumarate + Toluene <-> Benzylsuccinate | cytosol | 4.1.99.11 | - | -
PICH: Phenylitaconyl-CoA hydratase | H2O + E-Phenylitaconyl-CoA <-> (Hydroxymethylphenyl)succinyl-CoA | cytosol | 4.2.1.- | - | -
HMPSCD: 2-[hydroxy(phenyl)methyl]-succinyl-CoA dehydrogenase | NAD+ + (Hydroxymethylphenyl)succinyl-CoA <-> H+ + NADH + O-Succinylbenzoyl-CoA | cytosol | - | - | -